A KEGG organism pathway
Organism: Abrus precatorius (Indian licorice) (Eukaryotes > Plants > Eudicots > Pea family)
Derived from the reference map by orthology, which does not show that the pathway is active here.

Reactions:
- L-Selenocysteine => L-Alanine + Hydrogen selenide. L-Selenocysteine + Reduced acceptor <=> Hydrogen selenide + L-Alanine + Acceptor (R03599, EC 4.4.1.16). Catalysed by cysteine desulfurase / selenocysteine lyase: 113865793.
- Selenate => Adenylyl selenate. ATP + Selenate <=> Diphosphate + Adenylyl selenate (R04929, EC 2.7.7.4). Catalysed by 3'-phosphoadenosine 5'-phosphosulfate synthase: 113867067, 113872178.
- L-Selenocystathionine => Selenohomocysteine. L-Selenocystathionine + H2O <=> Selenohomocysteine + Ammonia + Pyruvate (R04941, EC 4.4.1.13). Catalysed by cysteine-S-conjugate beta-lyase: 113861844.
- Selenohomocysteine => L-Selenomethionine. Selenohomocysteine + 5-Methyltetrahydropteroyltri-L-glutamate <=> L-Selenomethionine + Tetrahydropteroyltri-L-glutamate (R09365, EC 2.1.1.14). Catalysed by 5-methyltetrahydropteroyltriglutamate--homocysteine methyltransferase: 113855581, 113860908, 113867031.
- L-Selenomethionine => Methaneselenol. L-Selenomethionine + H2O <=> Methaneselenol + Ammonia + 2-Oxobutanoate (R04770, EC 4.4.1.11). Catalysed by methionine-gamma-lyase: 113857874, 113873241.
- L-Selenomethionine <=> Se-Methylselenomethionine. S-Adenosyl-L-methionine + L-Selenomethionine <=> S-Adenosyl-L-homocysteine + Se-Methylselenomethionine (R04772, EC 2.1.1.12). Catalysed by methionine S-methyltransferase: 113870518.
- L-Selenomethionine => Selenomethionyl-tRNA(Met). ATP + L-Selenomethionine + tRNA(Met) <=> AMP + Diphosphate + Selenomethionyl-tRNA(Met) (R04773, EC 6.1.1.10). Catalysed by methionyl-tRNA synthetase: 113866361, 113872574.
- Selenite => Hydrogen selenide. Hydrogen selenide + 3 NADP+ + 3 H2O <=> Selenite + 3 NADPH + 5 H+ (R03596, EC 1.8.1.9). Catalysed by thioredoxin reductase (NADPH): 113858850, 113869170, 113871210.
- Methylselenic acid => Methaneselenol. 2 NADPH + 2 H+ + Methylselenic acid <=> 2 NADP+ + 2 H2O + Methaneselenol (R09372, EC 1.8.1.9). Catalysed by thioredoxin reductase (NADPH): 113858850, 113869170, 113871210.

Name of this pathway: Selenocompound metabolism - Abrus precatorius (Indian licorice)
KEGG pathway aprc00450
Class: Metabolism > Metabolism of other amino acids
